# Plant reproduction > gametogenesis > male gametophyt > stamen initiation

Organism: Solanum tuberosum
Source: MapMan bin assignment (Mercator4 v7, UniTato)

28 > 1 > 1 > 8 > 3 (1):
Soltu.DM.05G003100

28 > 1 > 1 > 8 > 2 (2):
Soltu.DM.09G031640, Soltu.DM.03G017120

Plant reproduction > gametogenesis > male gametophyt > stamen initiation > signalling polypeptide *(TPD1) (4):
- Soltu.DM.03G020130
- Soltu.DM.11G000270
- Soltu.DM.11G006550
- Sotub11g005600

Identifier: 28.1.1.8
Parent bin: Plant reproduction > gametogenesis > male gametophyt
Child terms with annotated genes: 28 > 1 > 1 > 8 > 3 (1); 28 > 1 > 1 > 8 > 2 (2); Plant reproduction > gametogenesis > male gametophyt > stamen initiation > signalling polypeptide *(TPD1) (4)
